Peptidoglycan biosynthesis in Algibacter luteus

Class: Cell wall biogenesis. Proteins placed by automatic annotation (unreviewed entries).

Member: D-alanine--D-alanine ligase (EC 6.3.2.4). Genes: ddl (SAMN05216261_3078, A0A1M6H8E4)
  2 D-alanine + ATP = D-alanyl-D-alanine + ADP + phosphate + H(+) [RHEA:11224]
Member: UDP-N-acetylmuramate dehydrogenase (EC 1.3.1.98). Genes: murB (SAMN05216261_2721, A0A1M6GBX5)
  UDP-N-acetyl-alpha-D-muramate + NADP(+) = UDP-N-acetyl-3-O-(1-carboxyvinyl)-alpha-D-glucosamine + NADPH + H(+) [RHEA:12248]
Member: glutamate racemase (EC 5.1.1.3). Genes: murI (SAMN05216261_2138, A0A1M6F111)
  L-glutamate = D-glutamate [RHEA:12813]
Member: UDP-N-acetylmuramoyl-L-alanine--D-glutamate ligase (EC 6.3.2.9). Genes: murD (SAMN05216261_2625, A0A1M6G621)
  UDP-N-acetyl-alpha-D-muramoyl-L-alanine + D-glutamate + ATP = UDP-N-acetyl-alpha-D-muramoyl-L-alanyl-D-glutamate + ADP + phosphate + H(+) [RHEA:16429]
Member: UDP-N-acetylglucosamine 1-carboxyvinyltransferase (EC 2.5.1.7). Genes: murA (SAMN05216261_1836, A0A1M6E841)
  phosphoenolpyruvate + UDP-N-acetyl-alpha-D-glucosamine = UDP-N-acetyl-3-O-(1-carboxyvinyl)-alpha-D-glucosamine + phosphate [RHEA:18681]
Member: UDP-N-acetylmuramate--L-alanine ligase (EC 6.3.2.8). Genes: murC (SAMN05216261_2628, A0A1M6G6A1)
  UDP-N-acetyl-alpha-D-muramate + L-alanine + ATP = UDP-N-acetyl-alpha-D-muramoyl-L-alanine + ADP + phosphate + H(+) [RHEA:23372]
Member: UDP-N-acetylmuramoyl-L-alanyl-D-glutamate--2,6-diaminopimelate ligase (EC 6.3.2.13). Genes: murE (SAMN05216261_2623, A0A1M6G5S8)
  UDP-N-acetyl-alpha-D-muramoyl-L-alanyl-D-glutamate + meso-2,6-diaminopimelate + ATP = UDP-N-acetyl-alpha-D-muramoyl-L-alanyl-gamma-D-glutamyl-meso-2,6-diaminopimelate + ADP + phosphate + H(+) [RHEA:23676]
Member: UDP-N-acetylmuramoyl-tripeptide--D-alanyl-D-alanine ligase (EC 6.3.2.10). Genes: murF (SAMN05216261_0449, A0A1M6AIQ7)
  D-alanyl-D-alanine + UDP-N-acetyl-alpha-D-muramoyl-L-alanyl-gamma-D-glutamyl-meso-2,6-diaminopimelate + ATP = UDP-N-acetyl-alpha-D-muramoyl-L-alanyl-gamma-D-glutamyl-meso-2,6-diaminopimeloyl-D-alanyl-D-alanine + ADP + phosphate + H(+) [RHEA:28374]
Member: phospho-N-acetylmuramoyl-pentapeptide-transferase (EC 2.7.8.13). Genes: mraY (SAMN05216261_2624, A0A1M6G5V1)
  UDP-N-acetyl-alpha-D-muramoyl-L-alanyl-gamma-D-glutamyl-meso-2,6-diaminopimeloyl-D-alanyl-D-alanine + di-trans,octa-cis-undecaprenyl phosphate = di-trans,octa-cis-undecaprenyl diphospho-N-acetyl-alpha-D-muramoyl-L-alanyl-D-glutamyl-meso-2,6-diaminopimeloyl-D-alanyl-D-alanine + UMP [RHEA:28386]
Member: undecaprenyldiphospho-muramoylpentapeptide beta-N-acetylglucosaminyltransferase (EC 2.4.1.227). Genes: murG (SAMN05216261_2627, A0A1M6G676)
  di-trans,octa-cis-undecaprenyl diphospho-N-acetyl-alpha-D-muramoyl-L-alanyl-D-glutamyl-meso-2,6-diaminopimeloyl-D-alanyl-D-alanine + UDP-N-acetyl-alpha-D-glucosamine = di-trans,octa-cis-undecaprenyl diphospho-[N-acetyl-alpha-D-glucosaminyl-(1->4)]-N-acetyl-alpha-D-muramoyl-L-alanyl-D-glutamyl-meso-2,6-diaminopimeloyl-D-alanyl-D-alanine + UDP + H(+) [RHEA:31227]
Other members. Genes: SAMN05216261_2034 (A0A1M6ELJ4)
